MapMan bin: Protein biosynthesis > ribosome biogenesis > large ribosomal subunit (LSU) > LSU processome > pre-60S ribosomal subunit nuclear assembly > assembly factor (NOP16)
Species: Physcomitrium patens
Database: MapMan bin assignment (PLAZA 5.0)
Identifier: 17.1.2.2.1.6
Parent bin: Protein biosynthesis > ribosome biogenesis > large ribosomal subunit (LSU) > LSU processome > pre-60S ribosomal subunit nuclear assembly

Genes assigned to this bin (1):
- LOC112277203 (uncharacterized LOC112277203)
